UDP-alpha-D-glucuronate biosynthesis in Triticum aestivum

Class: Nucleotide-sugar biosynthesis. Proteins placed by automatic annotation (unreviewed entries).

Sub-pathway: UDP-alpha-D-glucuronate from UDP-alpha-D-glucose
Step 1 of 1: UDP-glucose 6-dehydrogenase (EC 1.1.1.22). Genes: LOC123095906 (A0A3B6HW37), LOC123082266 (A0A3B6HXA6), LOC123086512 (A0A3B6HXF2), LOC123090881 (A0A3B6ILH5), LOC123094483 (A0A3B6IMF8), LOC123091483 (A0A3B6INU4), LOC123099576 (A0A3B6JEM6), LOC123096447 (A0A3B6JFX9), LOC123105079 (A0A3B6KMX7), LOC123113372 (A0A3B6LTG4), LOC123122887 (A0A3B6MZI6)
  UDP-alpha-D-glucose + 2 NAD(+) + H2O = UDP-alpha-D-glucuronate + 2 NADH + 3 H(+) [RHEA:23596]
